L-tryptophan biosynthesis in Penicilliopsis zonata CBS 506.65

Class: Amino-acid biosynthesis. Proteins placed by automatic annotation (unreviewed entries).

Sub-pathway: L-tryptophan from chorismate
Step 4 of 5: indole-3-glycerol-phosphate synthase (EC 4.1.1.48); phosphoribosylanthranilate isomerase (EC 5.3.1.24); anthranilate synthase (EC 4.1.3.27). Genes: ASPZODRAFT_128500 (A0A1L9SS15)
  1-(2-carboxyphenylamino)-1-deoxy-D-ribulose 5-phosphate + H(+) = (1S,2R)-1-C-(indol-3-yl)glycerol 3-phosphate + CO2 + H2O [RHEA:23476]
  N-(5-phospho-beta-D-ribosyl)anthranilate = 1-(2-carboxyphenylamino)-1-deoxy-D-ribulose 5-phosphate [RHEA:21540]
  chorismate + L-glutamine = anthranilate + pyruvate + L-glutamate + H(+) [RHEA:21732]
Step 5 of 5: tryptophan synthase (EC 4.2.1.20). Genes: ASPZODRAFT_25269 (A0A1L9SIY8), ASPZODRAFT_63606 (A0A1L9SL37)
  (1S,2R)-1-C-(indol-3-yl)glycerol 3-phosphate + L-serine = D-glyceraldehyde 3-phosphate + L-tryptophan + H2O [RHEA:10532]

Not placed at a step:
Other members. Genes: ASPZODRAFT_140113 (A0A1L9SPP5)
